# Cucsa.396070 targets

Organism: Cucumis sativus
Source: PlantRegMap
Method: promoter scan with the factor's binding motif, no further support

Genes with the motif in their promoter (1027):
Cucsa.004710, Cucsa.005260, Cucsa.005330, Cucsa.007840, Cucsa.010740, Cucsa.011800, Cucsa.011840, Cucsa.012000, Cucsa.012680, Cucsa.012740, Cucsa.012950, Cucsa.012980, Cucsa.013670, Cucsa.014050, Cucsa.016360, Cucsa.016390, Cucsa.016580, Cucsa.017750, Cucsa.017830, Cucsa.017880, Cucsa.017950, Cucsa.018040, Cucsa.019360, Cucsa.019600, Cucsa.022910,
Cucsa.023710, Cucsa.024010, Cucsa.025220, Cucsa.025290, Cucsa.026550, Cucsa.026610, Cucsa.027750, Cucsa.029920, Cucsa.031590, Cucsa.031680, Cucsa.031730, Cucsa.032000, Cucsa.032310, Cucsa.034810, Cucsa.035240, Cucsa.035660, Cucsa.036090, Cucsa.036130, Cucsa.037120, Cucsa.037180, Cucsa.038540, Cucsa.040680, Cucsa.041850, Cucsa.041880, Cucsa.041980,
Cucsa.042760, Cucsa.043300, Cucsa.043400, Cucsa.043780, Cucsa.043800, Cucsa.044080, Cucsa.044490, Cucsa.044730, Cucsa.044750, Cucsa.044870, Cucsa.044900, Cucsa.044980, Cucsa.045160, Cucsa.045170, Cucsa.045280, Cucsa.045460, Cucsa.045550, Cucsa.045730, Cucsa.045790, Cucsa.045880, Cucsa.046110, Cucsa.046180, Cucsa.046330, Cucsa.046460, Cucsa.047130,
Cucsa.048530, Cucsa.048780, Cucsa.048790, Cucsa.048850, Cucsa.048920, Cucsa.049030, Cucsa.049070, Cucsa.049870, Cucsa.049880, Cucsa.050060, Cucsa.050230, Cucsa.051050, Cucsa.051680, Cucsa.052660, Cucsa.052790, Cucsa.053920, Cucsa.054110, Cucsa.054160, Cucsa.054270, Cucsa.055920, Cucsa.055990, Cucsa.056000, Cucsa.056070, Cucsa.056090, Cucsa.057830,
Cucsa.058080, Cucsa.058180, Cucsa.058510, Cucsa.058610, Cucsa.058680, Cucsa.058800, Cucsa.058930, Cucsa.059060, Cucsa.059850, Cucsa.060540, Cucsa.061680, Cucsa.062020, Cucsa.062060, Cucsa.062070, Cucsa.063640, Cucsa.064420, Cucsa.065390, Cucsa.065540, Cucsa.065690, Cucsa.065710, Cucsa.065780, Cucsa.065880, Cucsa.066070, Cucsa.066270, Cucsa.066420,
Cucsa.066660, Cucsa.067250, Cucsa.067330, Cucsa.069410, Cucsa.069790, Cucsa.072610, Cucsa.072810, Cucsa.072900, Cucsa.073160, Cucsa.074520, Cucsa.074580, Cucsa.074600, Cucsa.074610, Cucsa.074850, Cucsa.075430, Cucsa.075700, Cucsa.075840, Cucsa.076080, Cucsa.076120, Cucsa.076150, Cucsa.076160, Cucsa.076220, Cucsa.076540, Cucsa.077040, Cucsa.077190,
Cucsa.077260, Cucsa.077550, Cucsa.077620, Cucsa.077890, Cucsa.078460, Cucsa.078590, Cucsa.078750, Cucsa.079160, Cucsa.079410, Cucsa.079480, Cucsa.083200, Cucsa.083320, Cucsa.083840, Cucsa.084230, Cucsa.084440, Cucsa.084830, Cucsa.084900, Cucsa.085750, Cucsa.085800, Cucsa.085830, Cucsa.086670, Cucsa.086960, Cucsa.086970, Cucsa.087720, Cucsa.087770,
Cucsa.087870, Cucsa.088070, Cucsa.088240, Cucsa.089630, Cucsa.090060, Cucsa.090760, Cucsa.090880, Cucsa.090980, Cucsa.091030, Cucsa.092180, Cucsa.092190, Cucsa.092210, Cucsa.092320, Cucsa.092760, Cucsa.093860, Cucsa.093910, Cucsa.094110, Cucsa.094730, Cucsa.094860, Cucsa.095070, Cucsa.095130, Cucsa.095160, Cucsa.095460, Cucsa.095680, Cucsa.095970,
Cucsa.096010, Cucsa.096090, Cucsa.096390, Cucsa.096590, Cucsa.096830, Cucsa.096900, Cucsa.096990, Cucsa.097420, Cucsa.097850, Cucsa.098130, Cucsa.098330, Cucsa.098490, Cucsa.098750, Cucsa.098810, Cucsa.098880, Cucsa.099380, Cucsa.100080, Cucsa.100220, Cucsa.101150, Cucsa.101670, Cucsa.101690, Cucsa.101870, Cucsa.101880, Cucsa.101900, Cucsa.101990,
Cucsa.102360, Cucsa.102820, Cucsa.102900, Cucsa.103060, Cucsa.103140, Cucsa.103350, Cucsa.103360, Cucsa.103520, Cucsa.103550, Cucsa.103720, Cucsa.104220, Cucsa.104250, Cucsa.104510, Cucsa.104560, Cucsa.104680, Cucsa.104860, Cucsa.104940, Cucsa.104990, Cucsa.105230, Cucsa.105320, Cucsa.105680, Cucsa.105860, Cucsa.105900, Cucsa.105970, Cucsa.106130,
Cucsa.106450, Cucsa.106520, Cucsa.106910, Cucsa.106990, Cucsa.108010, Cucsa.108150, Cucsa.108300, Cucsa.108340, Cucsa.108550, Cucsa.108740, Cucsa.108810, Cucsa.109240, Cucsa.109930, Cucsa.109950, Cucsa.111110, Cucsa.111200, Cucsa.111440, Cucsa.111530, Cucsa.111650, Cucsa.112650, Cucsa.112680, Cucsa.112930, Cucsa.112960, Cucsa.113110, Cucsa.113280,
Cucsa.113470, Cucsa.114360, Cucsa.115600, Cucsa.115610, Cucsa.115630, Cucsa.115640, Cucsa.116320, Cucsa.116340, Cucsa.116430, Cucsa.116550, Cucsa.116570, Cucsa.116590, Cucsa.116810, Cucsa.116850, Cucsa.117230, Cucsa.117270, Cucsa.117390, Cucsa.117410, Cucsa.117700, Cucsa.117790, Cucsa.118260, Cucsa.118360, Cucsa.118650, Cucsa.119120, Cucsa.119210,
Cucsa.119260, Cucsa.119350, Cucsa.119500, Cucsa.119810, Cucsa.120150, Cucsa.120270, Cucsa.121080, Cucsa.121110, Cucsa.121170, Cucsa.121960, Cucsa.122030, Cucsa.122110, Cucsa.122330, Cucsa.122650, Cucsa.123020, Cucsa.123030, Cucsa.123460, Cucsa.123550, Cucsa.123670, Cucsa.123680, Cucsa.124030, Cucsa.124120, Cucsa.124180, Cucsa.124240, Cucsa.124270,
Cucsa.124730, Cucsa.124830, Cucsa.124980, Cucsa.125040, Cucsa.125330, Cucsa.125490, Cucsa.125530, Cucsa.126210, Cucsa.126370, Cucsa.126790, Cucsa.126860, Cucsa.126970, Cucsa.127390, Cucsa.127400, Cucsa.127500, Cucsa.127560, Cucsa.127850, Cucsa.127980, Cucsa.128410, Cucsa.129060, Cucsa.129610, Cucsa.129770, Cucsa.130060, Cucsa.130120, Cucsa.130460,
Cucsa.131900, Cucsa.131910, Cucsa.131990, Cucsa.132350, Cucsa.132390, Cucsa.132440, Cucsa.132560, Cucsa.132900, Cucsa.132990, Cucsa.133060, Cucsa.133090, Cucsa.133100, Cucsa.134710, Cucsa.135470, Cucsa.135670, Cucsa.135730, Cucsa.135800, Cucsa.135910, Cucsa.136020, Cucsa.136160, Cucsa.136180, Cucsa.136210, Cucsa.136260, Cucsa.137050, Cucsa.137060,
Cucsa.137330, Cucsa.137590, Cucsa.138830, Cucsa.138920, Cucsa.139250, Cucsa.139310, Cucsa.139450, Cucsa.140330, Cucsa.140340, Cucsa.140740, Cucsa.141710, Cucsa.141980, Cucsa.142100, Cucsa.142200, Cucsa.142300, Cucsa.142410, Cucsa.142480, Cucsa.142690, Cucsa.143260, Cucsa.143360, Cucsa.143490, Cucsa.144310, Cucsa.145100, Cucsa.146550, Cucsa.146830,
Cucsa.146930, Cucsa.146940, Cucsa.146960, Cucsa.147540, Cucsa.147590, Cucsa.147640, Cucsa.147810, Cucsa.147970, Cucsa.148030, Cucsa.148040, Cucsa.148250, Cucsa.148510, Cucsa.148540, Cucsa.149520, Cucsa.149580, Cucsa.149780, Cucsa.149820, Cucsa.150070, Cucsa.150080, Cucsa.150150, Cucsa.150220, Cucsa.151790, Cucsa.151960, Cucsa.152140, Cucsa.152590,
Cucsa.153070, Cucsa.153220, Cucsa.153350, Cucsa.154520, Cucsa.154530, Cucsa.155490, Cucsa.156200, Cucsa.156890, Cucsa.157130, Cucsa.157140, Cucsa.157170, Cucsa.157200, Cucsa.157480, Cucsa.157960, Cucsa.157980, Cucsa.158610, Cucsa.158720, Cucsa.159710, Cucsa.160190, Cucsa.160490, Cucsa.160600, Cucsa.160990, Cucsa.161320, Cucsa.161330, Cucsa.161410,
Cucsa.161520, Cucsa.161580, Cucsa.161870, Cucsa.162660, Cucsa.162690, Cucsa.162740, Cucsa.163190, Cucsa.164270, Cucsa.164800, Cucsa.165020, Cucsa.165160, Cucsa.165190, Cucsa.165210, Cucsa.165610, Cucsa.165870, Cucsa.166030, Cucsa.166340, Cucsa.166370, Cucsa.166750, Cucsa.166950, Cucsa.167070, Cucsa.167140, Cucsa.170050, Cucsa.170070, Cucsa.170770,
Cucsa.172120, Cucsa.172160, Cucsa.172480, Cucsa.172880, Cucsa.173440, Cucsa.174610, Cucsa.175280, Cucsa.175430, Cucsa.175690, Cucsa.175740, Cucsa.175840, Cucsa.175880, Cucsa.176050, Cucsa.176140, Cucsa.176150, Cucsa.176240, Cucsa.176290, Cucsa.176320, Cucsa.176360, Cucsa.176650, Cucsa.176780, Cucsa.176820, Cucsa.176970, Cucsa.177170, Cucsa.177220,
Cucsa.177320, Cucsa.177390, Cucsa.177410, Cucsa.178130, Cucsa.178540, Cucsa.178840, Cucsa.179000, Cucsa.179820, Cucsa.179860, Cucsa.179950, Cucsa.180530, Cucsa.181910, Cucsa.182120, Cucsa.183320, Cucsa.183440, Cucsa.184270, Cucsa.184670, Cucsa.184740, Cucsa.184860, Cucsa.185030, Cucsa.185210, Cucsa.185550, Cucsa.185600, Cucsa.185780, Cucsa.185800,
Cucsa.187010, Cucsa.188130, Cucsa.191410, Cucsa.191660, Cucsa.192350, Cucsa.192370, Cucsa.193270, Cucsa.193410, Cucsa.193420, Cucsa.194320, Cucsa.196290, Cucsa.196840, Cucsa.196900, Cucsa.196950, Cucsa.196970, Cucsa.197140, Cucsa.197340, Cucsa.197390, Cucsa.197470, Cucsa.197560, Cucsa.197730, Cucsa.197750, Cucsa.197930, Cucsa.198100, Cucsa.198360,
Cucsa.198430, Cucsa.198470, Cucsa.198530, Cucsa.198930, Cucsa.199120, Cucsa.200320, Cucsa.200380, Cucsa.201090, Cucsa.201140, Cucsa.201480, Cucsa.202000, Cucsa.202070, Cucsa.202260, Cucsa.202520, Cucsa.203600, Cucsa.205010, Cucsa.205120, Cucsa.205170, Cucsa.205500, Cucsa.205590, Cucsa.205600, Cucsa.205610, Cucsa.205620, Cucsa.205710, Cucsa.206900,
Cucsa.207240, Cucsa.212260, Cucsa.212410, Cucsa.212790, Cucsa.212860, Cucsa.213140, Cucsa.213400, Cucsa.213550, Cucsa.213780, Cucsa.214060, Cucsa.215290, Cucsa.217870, Cucsa.217960, Cucsa.218070, Cucsa.218760, Cucsa.219490, Cucsa.219730, Cucsa.219760, Cucsa.219820, Cucsa.219880, Cucsa.220010, Cucsa.220190, Cucsa.220240, Cucsa.228140, Cucsa.228150,
Cucsa.228770, Cucsa.232220, Cucsa.232240, Cucsa.232300, Cucsa.232350, Cucsa.232420, Cucsa.232590, Cucsa.232670, Cucsa.233360, Cucsa.234070, Cucsa.234300, Cucsa.235570, Cucsa.235770, Cucsa.235800, Cucsa.236090, Cucsa.236980, Cucsa.237170, Cucsa.237870, Cucsa.238360, Cucsa.238460, Cucsa.238470, Cucsa.239530, Cucsa.239630, Cucsa.239840, Cucsa.239870,
Cucsa.239880, Cucsa.240510, Cucsa.240950, Cucsa.240980, Cucsa.241180, Cucsa.241410, Cucsa.241610, Cucsa.241900, Cucsa.241940, Cucsa.241970, Cucsa.242560, Cucsa.242670, Cucsa.242730, Cucsa.244190, Cucsa.244650, Cucsa.246950, Cucsa.246960, Cucsa.247040, Cucsa.249070, Cucsa.249290, Cucsa.249620, Cucsa.249900, Cucsa.249920, Cucsa.249980, Cucsa.250350,
Cucsa.250510, Cucsa.250600, Cucsa.251040, Cucsa.251110, Cucsa.251240, Cucsa.252130, Cucsa.252430, Cucsa.252450, Cucsa.252460, Cucsa.252540, Cucsa.252590, Cucsa.253170, Cucsa.253560, Cucsa.253790, Cucsa.253990, Cucsa.254070, Cucsa.254100, Cucsa.254160, Cucsa.254190, Cucsa.254230, Cucsa.254570, Cucsa.254760, Cucsa.254800, Cucsa.254870, Cucsa.254960,
Cucsa.254990, Cucsa.255550, Cucsa.255940, Cucsa.256120, Cucsa.256270, Cucsa.256390, Cucsa.256470, Cucsa.256680, Cucsa.256910, Cucsa.257590, Cucsa.258000, Cucsa.258120, Cucsa.258280, Cucsa.258430, Cucsa.258630, Cucsa.258740, Cucsa.258900, Cucsa.258940, Cucsa.258950, Cucsa.259580, Cucsa.260130, Cucsa.264770, Cucsa.264780, Cucsa.264790, Cucsa.265640,
Cucsa.266040, Cucsa.266070, Cucsa.266110, Cucsa.267030, Cucsa.268520, Cucsa.271070, Cucsa.271090, Cucsa.271120, Cucsa.271140, Cucsa.271310, Cucsa.271350, Cucsa.271480, Cucsa.271540, Cucsa.271840, Cucsa.271850, Cucsa.271940, Cucsa.272020, Cucsa.272210, Cucsa.272270, Cucsa.273040, Cucsa.273280, Cucsa.273700, Cucsa.273800, Cucsa.277350, Cucsa.278230,
Cucsa.279030, Cucsa.279710, Cucsa.280220, Cucsa.280240, Cucsa.280450, Cucsa.280690, Cucsa.280770, Cucsa.281040, Cucsa.281120, Cucsa.281150, Cucsa.281570, Cucsa.281910, Cucsa.282050, Cucsa.282060, Cucsa.283010, Cucsa.283220, Cucsa.283390, Cucsa.283490, Cucsa.283540, Cucsa.283660, Cucsa.283710, Cucsa.284160, Cucsa.284170, Cucsa.284330, Cucsa.284370,
Cucsa.284480, Cucsa.284990, Cucsa.285020, Cucsa.285150, Cucsa.285160, Cucsa.285260, Cucsa.285300, Cucsa.285310, Cucsa.285580, Cucsa.285590, Cucsa.285750, Cucsa.285760, Cucsa.285990, Cucsa.286010, Cucsa.286120, Cucsa.286150, Cucsa.286290, Cucsa.286340, Cucsa.286440, Cucsa.286450, Cucsa.286560, Cucsa.286750, Cucsa.288580, Cucsa.288830, Cucsa.288850.2,
Cucsa.288860, Cucsa.288980, Cucsa.295070, Cucsa.296080, Cucsa.299400, Cucsa.299560, Cucsa.299600, Cucsa.299620, Cucsa.299680, Cucsa.299710, Cucsa.299730, Cucsa.301860, Cucsa.302260, Cucsa.302320, Cucsa.302380, Cucsa.302680, Cucsa.302710, Cucsa.302750, Cucsa.302940, Cucsa.303020, Cucsa.303050, Cucsa.303760, Cucsa.303940, Cucsa.304020, Cucsa.304030,
Cucsa.304200, Cucsa.304690, Cucsa.304730, Cucsa.306740, Cucsa.306970, Cucsa.307030, Cucsa.307080, Cucsa.307180, Cucsa.307260, Cucsa.307370, Cucsa.307500, Cucsa.307530, Cucsa.307770, Cucsa.308060, Cucsa.308140, Cucsa.308380, Cucsa.308440, Cucsa.308590, Cucsa.308650, Cucsa.308770, Cucsa.308780, Cucsa.308820, Cucsa.309430, Cucsa.310180, Cucsa.310260,
Cucsa.310430, Cucsa.310590, Cucsa.310670, Cucsa.310810, Cucsa.310860, Cucsa.311000, Cucsa.311200, Cucsa.311260, Cucsa.311390, Cucsa.311490, Cucsa.311840, Cucsa.312250, Cucsa.312290, Cucsa.312350, Cucsa.312370, Cucsa.312390, Cucsa.312430, Cucsa.312710, Cucsa.312760, Cucsa.312950, Cucsa.312970, Cucsa.313200, Cucsa.313660, Cucsa.313830, Cucsa.316080,
Cucsa.319600, Cucsa.319690, Cucsa.319870, Cucsa.320130, Cucsa.320420, Cucsa.320460, Cucsa.320940, Cucsa.321010, Cucsa.321220, Cucsa.321280, Cucsa.321480, Cucsa.321840, Cucsa.322210, Cucsa.322340, Cucsa.322350, Cucsa.322520, Cucsa.322790, Cucsa.322850, Cucsa.323100, Cucsa.323110, Cucsa.325720, Cucsa.325790, Cucsa.325910, Cucsa.325970, Cucsa.325990,
Cucsa.326040, Cucsa.326230, Cucsa.327630, Cucsa.327830, Cucsa.327850, Cucsa.328050, Cucsa.328210, Cucsa.328220, Cucsa.330280, Cucsa.331900, Cucsa.332320, Cucsa.332470, Cucsa.332630, Cucsa.334280, Cucsa.334780, Cucsa.335470, Cucsa.336880, Cucsa.337200, Cucsa.337360, Cucsa.337780, Cucsa.337900, Cucsa.338040, Cucsa.338080, Cucsa.338740, Cucsa.338810,
Cucsa.339220, Cucsa.339350, Cucsa.339830, Cucsa.339970, Cucsa.339990, Cucsa.340230, Cucsa.340290, Cucsa.341040, Cucsa.341490, Cucsa.342140, Cucsa.342210, Cucsa.342750, Cucsa.343040, Cucsa.348610, Cucsa.348770, Cucsa.348960, Cucsa.349080, Cucsa.349160, Cucsa.349280, Cucsa.349290, Cucsa.349520, Cucsa.349640, Cucsa.350770, Cucsa.350820, Cucsa.350880,
Cucsa.351020, Cucsa.352180, Cucsa.352200, Cucsa.352690, Cucsa.352790, Cucsa.353080, Cucsa.353100, Cucsa.353140, Cucsa.353250, Cucsa.353260, Cucsa.353730, Cucsa.353940, Cucsa.356210, Cucsa.357350, Cucsa.357510, Cucsa.358550, Cucsa.358950, Cucsa.359110, Cucsa.359120, Cucsa.359650, Cucsa.360130, Cucsa.360150, Cucsa.360330, Cucsa.360380, Cucsa.360580,
Cucsa.361010, Cucsa.361070, Cucsa.361130, Cucsa.362720, Cucsa.362830, Cucsa.363240, Cucsa.363280, Cucsa.363380, Cucsa.363400, Cucsa.363880, Cucsa.363920, Cucsa.364490, Cucsa.364700, Cucsa.364720, Cucsa.365910, Cucsa.366440, Cucsa.366550, Cucsa.366560, Cucsa.366860, Cucsa.368690, Cucsa.370350, Cucsa.370530, Cucsa.370580, Cucsa.372070, Cucsa.377700,
Cucsa.377870, Cucsa.378410, Cucsa.378590, Cucsa.378600, Cucsa.378720, Cucsa.378730, Cucsa.378800, Cucsa.378840, Cucsa.378900, Cucsa.378990, Cucsa.379610, Cucsa.379680, Cucsa.379910, Cucsa.380620, Cucsa.381340, Cucsa.383350, Cucsa.383480, Cucsa.383490, Cucsa.383740, Cucsa.383780, Cucsa.385080, Cucsa.385270, Cucsa.385330, Cucsa.385630, Cucsa.385850,
Cucsa.386000, Cucsa.386810, Cucsa.386820, Cucsa.387830, Cucsa.388660, Cucsa.388760, Cucsa.389230, Cucsa.391650, Cucsa.391920, Cucsa.392790, Cucsa.394070, Cucsa.394190, Cucsa.394200, Cucsa.394620, Cucsa.394710, Cucsa.394810, Cucsa.394820, Cucsa.394980, Cucsa.395030, Cucsa.395040, Cucsa.395350, Cucsa.395690, Cucsa.395890, Cucsa.395950, Cucsa.397710,
Cucsa.397720, Cucsa.398210
